Organism: Micromonospora craterilacus. Proteins placed by automatic annotation (unreviewed entries).

Sub-pathway: L-leucine from 3-methyl-2-oxobutanoate
Step 1 of 4: 2-isopropylmalate synthase (EC 2.3.3.13). Genes: leuA (C1I95_05800, A0A2W2EHQ9)
  3-methyl-2-oxobutanoate + acetyl-CoA + H2O = (2S)-2-isopropylmalate + CoA + H(+) [RHEA:21524]
Step 2 of 4: 3-isopropylmalate dehydratase (EC 4.2.1.33). Genes: leuD (C1I95_32260, A0A2W2DLX3), leuC (C1I95_32255, A0A2W2EMZ6)
  (2R,3S)-3-isopropylmalate = (2S)-2-isopropylmalate [RHEA:32287]
Step 4 of 4: branched-chain-amino-acid transaminase (EC 2.6.1.42). Genes: C1I95_27395 (A0A2W2E3W6)
  L-isoleucine + 2-oxoglutarate = (S)-3-methyl-2-oxopentanoate + L-glutamate [RHEA:24801]
  L-leucine + 2-oxoglutarate = 4-methyl-2-oxopentanoate + L-glutamate [RHEA:18321]
  L-valine + 2-oxoglutarate = 3-methyl-2-oxobutanoate + L-glutamate [RHEA:24813]

Pathway: L-leucine biosynthesis (amino-acid biosynthesis) in Micromonospora craterilacus.
